Amino acids and related molecules in Desulfovibrio dechloracetivorans BerOc1
Subsystem of EMBL GEMs Desulfovibrio dechloracetivorans BerOc1, a genome-scale metabolic model of Desulfovibrio dechloracetivorans BerOc1. It holds 12 reactions and 10 genes.
The model file names no subsystems; reactions are grouped by the subsystem or pathway that their identifiers have in BiGG, VMH, KEGG or MetaCyc, so a group may be only a fragment of its pathway.

reaction | equation | compartment | EC | gene rule | PMID
APATi: Tetrahydrodipicolinate acetyltransferase | Acetyl-CoA + H2O + 2,3,4,5-Tetrahydrodipicolinate => Coenzyme A + N Acetyl L 2 amino 6 oxopimelate | cytosol | 2.3.1.-, 2.3.1.89 | WP_084641410.1 | -
APTA1i: Acetyl L L diaminopimelate aminotransferase | L-Glutamate + N Acetyl L 2 amino 6 oxopimelate => 2-Oxoglutarate + N6 Acetyl LL 2 6 diaminopimelate | cytosol | - | WP_071543990.1 | -
ADPDA: N6 acetyl LL 2 6 diaminoheptanedioate amidohydrolase | H2O + N6 Acetyl LL 2 6 diaminopimelate <=> LL-2,6-Diaminoheptanedioate + Acetate | cytosol | - | - | -
ORNTA_1: Ornithine transaminase | 2-Oxoglutarate + L Ornithine => L-Glutamate + L-Glutamate 5-semialdehyde | cytosol | 2.6.1.13 | WP_071545575.1 | -
HSTPTr: Histidinol phosphate transaminase | L-Glutamate + 3-(Imidazol-4-yl)-2-oxopropyl phosphate => 2-Oxoglutarate + H+ + L-Histidinol phosphate | cytosol | 2.6.1.9 | WP_071545117.1 or WP_071545523.1 | -
ORNTAC_1: Ornithine transacetylase | N2-Acetyl-L-ornithine + L-Glutamate <=> N-Acetyl-L-glutamate + L Ornithine | cytosol | 2.3.1.35 | WP_071545034.1 | -
DHAD3: Dihydroxy acid dehydratase  2 3 dihydroxy 3 methylpentanoate | (R)-2,3-Dihydroxy-3-methylpentanoate => H2O + R 2 Oxo 3 methylpentanoate | cytosol | - | WP_071544908.1 | -
ILEDHr: Isoleucine dehydrogenase | H2O + L-Isoleucine + Nicotinamide adenine dinucleotide <=> H+ + Nicotinamide adenine dinucleotide - reduced + Ammonium + R 2 Oxo 3 methylpentanoate | cytosol | 1.4.1.20, 1.4.1.9 | - | -
IG3PS_1: Imidazole glycerol 3 phosphate synthase | L-Glutamine + 5-[(5-phospho-1-deoxyribulos-1-ylamino)methylideneamino]-1-(5-phosphoribosyl)imidazole-4-carboxamide => 5-Amino-1-(5-Phospho-D-ribosyl)imidazole-4-carboxamide + D-erythro-1-(Imidazol-4-yl)glycerol 3-phosphate + L-Glutamate + 2 H+ | cytosol | 2.4.2.-, 4.1.3.-, 4.3.2. | WP_071543843.1 | -
IGPDH_1: Imidazoleglycerol phosphate dehydratase | D-erythro-1-(Imidazol-4-yl)glycerol 3-phosphate + H+ => H2O + 3-(Imidazol-4-yl)-2-oxopropyl phosphate | cytosol | 4.2.1.19 | WP_071546501.1 | -
METSR_S1: L methionine S oxide reductase  trdrd | Reduced thioredoxin + L Methionine S oxide => H2O + L-Methionine + Oxidized thioredoxin | cytosol | 1.8.4.13, 1.8.4.14 | WP_084641623.1 | -
METSR_S2: L methionine S oxide reductase  H2O2 | Hydrogen peroxide + L-Methionine => H2O + L Methionine S oxide | cytosol | - | WP_084641623.1 | -